UDP-α-D-galactose biosynthesis

Organism: Humulus lupulus
Source: HopCyc enzyme list, placed on PMN pathways by enzyme name (computationally predicted pathway/genome database)

Reactions in order:
1. UDP-α-D-glucose <=> UDP-α-D-galactose (EC 5.1.3.2; UDPGLUCEPIM-RXN)
   enzyme: UDP-glucose 4-epimerase, encoded by 005139F.G15, 002642F.G5, 002988F.G16

Genes (3): 005139F.G15, 002642F.G5, 002988F.G16

Identifier: PWY-7344
Synonyms: UDP-D-galactose biosynthesis
Pathway class: UDP-sugar Biosynthesis
Linked pathways: UDP-α-D-glucose -> UDP-α-D-glucose biosynthesis I
Evidence in the reference record: experimental

Summary (from the reference record of this pathway):
UDP-α-D-galactose is the activated form of D-galactopyranose. While it is often produced as an intermediate of galactose catabolism (see D-galactose degradation I (Leloir pathway)), this nucleotide sugar is also involved in the production of many types of polysaccharides, glycans, and glycoconjugates in both prokaryotes and eukaryotes. In prokaryotes, UDP-α-D-galactose is a common precursor for O-antigens and S-layer polysaccharides (see superpathway of UDP-glucose-derived O-antigen building blocks biosynthesis), protein glycosylation (see for example protein O-glycosylation (bacterial)) and cell wall polymers (see mycolyl-arabinogalactan-peptidoglycan complex biosynthesis). A few examples for eukaryotic polysaccharides whose biosynthesis requires UDP-α-D-galactose include xyloglucans (xyloglucan biosynthesis), glycolipids (galactolipid biosynthesis I), glycosaminoglycans (glycosaminoglycan-protein linkage region biosynthesis), glycoalkaloids (α-solanine/α-chaconine biosynthesis), fagopyritols (A series fagopyritols biosynthesis) and saponins (soybean saponin I biosynthesis).
